EMBL GEMs Marinobacter daepoensis DSM 16072: NAD Metabolism
Organism: Marinobacter daepoensis DSM 16072
5 reactions and 2 genes.
The model file names no subsystems; reactions are grouped by the subsystem or pathway that their identifiers have in BiGG, VMH, KEGG or MetaCyc, so a group may be only a fragment of its pathway.

reaction | equation | compartment | EC | gene rule | PMID
NADS2: Nicotinate-mononucleotide adenylyltransferase | ATP + Deamino-NAD+ + L-Glutamine + H2O -> AMP + L-Glutamate + H+ + NAD+ + Diphosphate | cytosol | 6.3.5.1 | WP_029655199.1 | -
NMNHYD: Nicotinamide ribonucleotide phosphohydrolase | H2O + NMN -> Phosphate + N Ribosylnicotinamide C11H15N2O5 | cytosol | 3.1.3.5 | WP_029653638.1 | -
PNP: Purine nucleoside phosphorylase | Phosphate + N Ribosylnicotinamide C11H15N2O5 <-> H+ + Nicotinamide + Alpha-D-Ribose 1-phosphate | cytosol | 2.4.2.1 | - | -
NP1: Nucleotide phosphatase | H+ + Nicotinate + Alpha-D-Ribose 1-phosphate -> Phosphate + Nicotinate D-ribonucleoside | cytosol | 2.4.2.1 | - | -
NICRNS: Nicotinate D-ribonucleotide synthase (ATP) | ATP + Nicotinate D-ribonucleoside -> ADP + H+ + Nicotinate D-ribonucleotide | cytosol | 2.7.1.173 | WP_029653638.1 | -